Phytohormone action > signalling peptides > NCRP (non-cysteine-rich-peptide) category
Secale cereale, MapMan bin assignment (PLAZA 5.0)

Identifier: 11.10.1
Parent bin: Phytohormone action > signalling peptides
Child terms with annotated genes: Phytohormone action > signalling peptides > NCRP (non-cysteine-rich-peptide) category > PIP/PIPL-peptide activity (13); Phytohormone action > signalling peptides > NCRP (non-cysteine-rich-peptide) category > CLE-peptide activity (42); Phytohormone action > signalling peptides > NCRP (non-cysteine-rich-peptide) category > IMA/FEP-peptide activity (4); Phytohormone action > signalling peptides > NCRP (non-cysteine-rich-peptide) category > PNP-peptide activity (1); Phytohormone action > signalling peptides > NCRP (non-cysteine-rich-peptide) category > phytosulfokine activity (11); Phytohormone action > signalling peptides > NCRP (non-cysteine-rich-peptide) category > CEP-peptide activity (8); Phytohormone action > signalling peptides > NCRP (non-cysteine-rich-peptide) category > CIF-peptide activity (10); Phytohormone action > signalling peptides > NCRP (non-cysteine-rich-peptide) category > IDL-peptide activity (4); Phytohormone action > signalling peptides > NCRP (non-cysteine-rich-peptide) category > DVL/ROT-peptide activity (12); Phytohormone action > signalling peptides > NCRP (non-cysteine-rich-peptide) category > TDL-peptide activity (7); Phytohormone action > signalling peptides > NCRP (non-cysteine-rich-peptide) category > GLV/RGF/CLEL-peptide activity (15); Phytohormone action > signalling peptides > NCRP (non-cysteine-rich-peptide) category > CLE-TDIF-peptide activity (1)

Phytohormone action > signalling peptides > NCRP (non-cysteine-rich-peptide) category > PIP/PIPL-peptide activity (13):
GWHGASIY001608, GWHGASIY004815, GWHGASIY004816, GWHGASIY009647, GWHGASIY014311, GWHGASIY024899, GWHGASIY027218, GWHGASIY027221, GWHGASIY027236, GWHGASIY032098, GWHGASIY038655, GWHGASIY039049, GWHGASIY040311

Phytohormone action > signalling peptides > NCRP (non-cysteine-rich-peptide) category > CLE-peptide activity (42):
GWHGASIY000436, GWHGASIY002145, GWHGASIY002585, GWHGASIY004219, GWHGASIY004220, GWHGASIY004909, GWHGASIY004910, GWHGASIY004911, GWHGASIY004914, GWHGASIY004915, GWHGASIY004916, GWHGASIY004917, GWHGASIY004918, GWHGASIY009233, GWHGASIY009298, GWHGASIY009810, GWHGASIY012348, GWHGASIY012349, GWHGASIY012350, GWHGASIY012833, GWHGASIY016004, GWHGASIY016006, GWHGASIY016007, GWHGASIY018273, GWHGASIY022190,
GWHGASIY022191, GWHGASIY022192, GWHGASIY027435, GWHGASIY029003, GWHGASIY029018, GWHGASIY029806, GWHGASIY031180, GWHGASIY032407, GWHGASIY032561, GWHGASIY034424, GWHGASIY034741, GWHGASIY034742, GWHGASIY034777, GWHGASIY038440, GWHGASIY039712, GWHGASIY039713, GWHGASIY040797

Phytohormone action > signalling peptides > NCRP (non-cysteine-rich-peptide) category > IMA/FEP-peptide activity (4):
- GWHGASIY013341
- GWHGASIY035378
- GWHGASIY015348
- GWHGASIY014629

Phytohormone action > signalling peptides > NCRP (non-cysteine-rich-peptide) category > PNP-peptide activity (1):
GWHGASIY011931

Phytohormone action > signalling peptides > NCRP (non-cysteine-rich-peptide) category > phytosulfokine activity (11):
- GWHGASIY019299
- GWHGASIY032230
- GWHGASIY011747
- GWHGASIY011742
- GWHGASIY038257
- GWHGASIY040297
- GWHGASIY008344
- GWHGASIY025334
- GWHGASIY023250
- GWHGASIY008428
- GWHGASIY010475

Phytohormone action > signalling peptides > NCRP (non-cysteine-rich-peptide) category > CEP-peptide activity (8):
- GWHGASIY014520
- GWHGASIY026549
- GWHGASIY018787
- GWHGASIY026550
- GWHGASIY024050
- GWHGASIY040547
- GWHGASIY042804
- GWHGASIY035505

Phytohormone action > signalling peptides > NCRP (non-cysteine-rich-peptide) category > CIF-peptide activity (10):
- GWHGASIY000627
- GWHGASIY001496
- GWHGASIY001502
- GWHGASIY002695
- GWHGASIY004867
- GWHGASIY004901
- GWHGASIY008041
- GWHGASIY014690
- GWHGASIY027946
- GWHGASIY038046

Phytohormone action > signalling peptides > NCRP (non-cysteine-rich-peptide) category > IDL-peptide activity (4):
- GWHGASIY010903
- GWHGASIY014570
- GWHGASIY006642
- GWHGASIY025913

Phytohormone action > signalling peptides > NCRP (non-cysteine-rich-peptide) category > DVL/ROT-peptide activity (12):
- GWHGASIY000276
- GWHGASIY001534
- GWHGASIY003667
- GWHGASIY004637
- GWHGASIY004841
- GWHGASIY004843
- GWHGASIY013953
- GWHGASIY016623
- GWHGASIY024791
- GWHGASIY025815
- GWHGASIY035445
- GWHGASIY038540

Phytohormone action > signalling peptides > NCRP (non-cysteine-rich-peptide) category > TDL-peptide activity (7):
- GWHGASIY001532
- GWHGASIY006110
- GWHGASIY006114
- GWHGASIY017236
- GWHGASIY019032
- GWHGASIY019033
- GWHGASIY031585

Phytohormone action > signalling peptides > NCRP (non-cysteine-rich-peptide) category > GLV/RGF/CLEL-peptide activity (15):
GWHGASIY001491, GWHGASIY042115, GWHGASIY013483, GWHGASIY026726, GWHGASIY020451, GWHGASIY031634, GWHGASIY012400, GWHGASIY004823, GWHGASIY010023, GWHGASIY032056, GWHGASIY039984, GWHGASIY009252, GWHGASIY011526, GWHGASIY009341, GWHGASIY009220

Phytohormone action > signalling peptides > NCRP (non-cysteine-rich-peptide) category > CLE-TDIF-peptide activity (1):
GWHGASIY031386
